Organism: Halomonas organivorans. Proteins placed by automatic annotation (unreviewed entries).

Sub-pathway: 7,8-diaminononanoate from 8-amino-7-oxononanoate (SAM route)
Step 1 of 1: adenosylmethionine--8-amino-7-oxononanoate transaminase (EC 2.6.1.62). Genes: bioA (FHR96_000989, A0A7W5BVX5)
  (8S)-8-amino-7-oxononanoate + S-adenosyl-L-methionine = S-adenosyl-4-methylsulfanyl-2-oxobutanoate + (7R,8S)-7,8-diammoniononanoate [RHEA:16861]

Sub-pathway: biotin from 7,8-diaminononanoate
Step 1 of 2: dethiobiotin synthase (EC 6.3.3.3). Genes: bioD (FHR96_000987, A0A7W5G4M5)
  (7R,8S)-7,8-diammoniononanoate + CO2 + ATP = (4R,5S)-dethiobiotin + ADP + phosphate + 3 H(+) [RHEA:15805]
Step 2 of 2: biotin synthase (EC 2.8.1.6). Genes: bioB (FHR96_000983, A0A7W5BW06)
  (4R,5S)-dethiobiotin + (sulfur carrier)-SH + 2 reduced [2Fe-2S]-[ferredoxin] + 2 S-adenosyl-L-methionine = (sulfur carrier)-H + biotin + 2 5'-deoxyadenosine + 2 L-methionine + 2 oxidized [2Fe-2S]-[ferredoxin] [RHEA:22060]

Not placed at a step:
Member: malonyl-[acyl-carrier protein] O-methyltransferase (EC 2.1.1.197). Genes: bioC (FHR96_000986, A0A7W5G4H6)
  malonyl-[ACP] + S-adenosyl-L-methionine = malonyl-[ACP] methyl ester + S-adenosyl-L-homocysteine [RHEA:17105]
Member: 8-amino-7-oxononanoate synthase (EC 2.3.1.47). Genes: bioF (FHR96_000984, A0A7W5G4M9)
  6-carboxyhexanoyl-[ACP] + L-alanine + H(+) = (8S)-8-amino-7-oxononanoate + holo-[ACP] + CO2 [RHEA:42288]

Pathway: biotin biosynthesis (cofactor biosynthesis) in Halomonas organivorans.
